A KEGG organism pathway
Organism: Rickettsia monacensis (Prokaryotes > Bacteria > Alphaproteobacteria > Rickettsia)
Projected from a reference pathway through KEGG orthologs, so not all of it need apply to this organism.

Reactions:
Daidzin => Daidzein. Daidzin + H2O <=> Daidzein + beta-D-Glucose (R13051, EC 3.2.1.21). Catalysed by beta-glucosidase: nagZ (RMONA_00225).
Genistin => Genistein. Genistin + H2O <=> Genistein + beta-D-Glucose (R13052, EC 3.2.1.21). Catalysed by beta-glucosidase: nagZ.
Isoquercitrin => Quercetin. Isoquercitrin + H2O <=> Quercetin + beta-D-Glucose (R13065, EC 3.2.1.21). Catalysed by beta-glucosidase: nagZ.
Naringenin 7-O-beta-D-glucoside => Naringenin. Naringenin 7-O-beta-D-glucoside + H2O <=> Naringenin + beta-D-Glucose (R13081, EC 3.2.1.21). Catalysed by beta-glucosidase: nagZ.

This pathway is Degradation of flavonoids - Rickettsia monacensis.
KEGG pathway rmc00946
Class: Metabolism > Biosynthesis of other secondary metabolites

Flavonoids are polyphenolic compounds with the C6-C3-C6 skeleton structure. Natural flavonoids, including their O-glycoside and C-glycoside forms, are synthesized as plant secondary metabolites and thus ubiquitously found in foods of plant origin. Because of the potential health benefits of dietary flavonoids, there has been much interest in characterizing the involvement of gut microbiome and identifying key metabolites and their interactions. For example, equol metabolized from soy products is known to have estrogenic activity.
